Organism: Cucumis sativus L.
Source: MapMan bin assignment (PLAZA 5.0)

Genes assigned to this bin (2):
- CsaV3_1G036350
- CsaV3_1G036360

MapMan bin: Protein translocation > nucleus > nucleocytoplasmic transport > Ran-activation accessory protein (RanBP1)
Identifier: 23.5.1.5
Parent bin: Protein translocation > nucleus > nucleocytoplasmic transport
